Solute transport > channels > MIP family > Nodulin-26-like intrinsic protein (NIP)
Beta vulgaris, MapMan bin assignment (PLAZA 5.0)

Identifier: 24.3.1.1
Parent bin: Solute transport > channels > MIP family

Genes assigned to this bin (8):
EL10Ac2g04477, EL10Ac2g04479, EL10Ac3g06394, EL10Ac5g11936, EL10Ac6g14861, EL10Ac6g14862, EL10Ac8g19874, EL10Ac9g22220
